Coenzyme metabolism > iron-sulfur cluster assembly machinery > plastidial SUF system > assembly phase > glutaredoxin maturation factor (GRXS16)
Lotus japonicus, MapMan bin assignment (MapMan store resource 543)

Identifier: 7.11.1.1.4
Parent bin: Coenzyme metabolism > iron-sulfur cluster assembly machinery > plastidial SUF system > assembly phase

Genes assigned to this bin (1):
- lotjagi3g1v0194300
